Alanine and aspartate metabolism in Bifidobacterium animalis subsp animalis ATCC 27672
Subsystem of AGORA2 Bifidobacterium animalis subsp animalis ATCC 27672, a genome-scale metabolic model of Bifidobacterium animalis subsp animalis ATCC 27672, version 2.01. It holds 6 reactions and 7 genes.

1. Alanine Racemase (ALAR), EC 5.1.1.1
   L-alanine <=> D-alanine  (cytosol)
   Genes: BAAA27672_RS07720

2. D-alanine--D-alanine ligase (EC 6.3.2.4) (ALAALA)
   2 D-alanine + ATP => ADP + D-Alanyl-D-alanine + H+ + phosphate  (cytosol)

3. Argininosuccinate Synthase (ARGSS), EC 6.3.4.5
   L-aspartate + ATP + L-citrulline => AMP + N(omega)-(L-Arginino)succinate + H+ + Diphosphate  (cytosol)
   Genes: BAAA27672_RS03135

4. Argininosuccinate Lyase (ARGSL), EC 4.3.2.1
   N(omega)-(L-Arginino)succinate <=> L-arginine + Fumarate  (cytosol)
   Genes: BAAA27672_RS03140

5. L-aspartase (ASPT), EC 4.3.1.1
   L-aspartate => Fumarate + Ammonium  (cytosol)
   Genes: BAAA27672_RS04620

6. Aspartate Transaminase (ASPTA), EC 2.6.1.1
   2-Oxoglutarate + L-aspartate <=> L-glutamate + Oxaloacetate  (cytosol)
   Genes: BAAA27672_RS04230 or BAAA27672_RS05840 or BAAA27672_RS01700

Genes: BAAA27672_RS07720, BAAA27672_RS03140, BAAA27672_RS03135, BAAA27672_RS04620, BAAA27672_RS04230, BAAA27672_RS05840, BAAA27672_RS01700